L-threonine biosynthesis in Paracoccus sanguinis

Class: Amino-acid biosynthesis. Proteins placed by automatic annotation (unreviewed entries).

Sub-pathway: L-threonine from L-aspartate
Step 1 of 5: aspartate kinase (EC 2.7.2.4). Genes: SAMN05444276_102659 (A0A1H2XXF8)
  L-aspartate + ATP = 4-phospho-L-aspartate + ADP [RHEA:23776]
Step 2 of 5: aspartate-semialdehyde dehydrogenase (EC 1.2.1.11). Genes: asd (SAMN05444276_10568, A0A099FZY0)
  L-aspartate 4-semialdehyde + phosphate + NADP(+) = 4-phospho-L-aspartate + NADPH + H(+) [RHEA:24284]
Step 5 of 5: threonine synthase (EC 4.2.3.1). Genes: SAMN05444276_101566 (A0A1H2SA72)
  O-phospho-L-homoserine + H2O = L-threonine + phosphate [RHEA:10840]

Not placed at a step:
Other members. Genes: SAMN05444276_10615 (A0A099G1G5)
